# RNA biosynthesis > RNA polymerase II-dependent transcription > transcription initiation > TFIIf basal transcription factor heterodimer

Organism: Carica papaya
Source: MapMan bin assignment (PLAZA 5.0)

RNA biosynthesis > RNA polymerase II-dependent transcription > transcription initiation > TFIIf basal transcription factor heterodimer > subunit alpha (1):
Cpa.g.sc75.120

RNA biosynthesis > RNA polymerase II-dependent transcription > transcription initiation > TFIIf basal transcription factor heterodimer > subunit beta (1):
- Cpa.g.sc466.7

Identifier: 15.3.3.4
Parent bin: RNA biosynthesis > RNA polymerase II-dependent transcription > transcription initiation
Child terms with annotated genes: RNA biosynthesis > RNA polymerase II-dependent transcription > transcription initiation > TFIIf basal transcription factor heterodimer > subunit alpha (1); RNA biosynthesis > RNA polymerase II-dependent transcription > transcription initiation > TFIIf basal transcription factor heterodimer > subunit beta (1)
